Tetrahydrofolate biosynthesis in Algibacter marinivivus

Class: Cofactor biosynthesis. Proteins placed by automatic annotation (unreviewed entries).

Sub-pathway: 2-amino-4-hydroxy-6-hydroxymethyl-7,8-dihydropteridine diphosphate from 7,8-dihydroneopterin triphosphate
Step 3 of 4: dihydroneopterin aldolase (EC 4.1.2.25). Genes: folB (DIS18_05040, A0A2U2X832)
  7,8-dihydroneopterin = 6-hydroxymethyl-7,8-dihydropterin + glycolaldehyde [RHEA:10540]

Sub-pathway: 7,8-dihydrofolate from 2-amino-4-hydroxy-6-hydroxymethyl-7,8-dihydropteridine diphosphate and 4-aminobenzoate
Step 1 of 2: dihydropteroate synthase (EC 2.5.1.15). Genes: folP (DIS18_00690, A0A2U2X5N6)
  (7,8-dihydropterin-6-yl)methyl diphosphate + 4-aminobenzoate = 7,8-dihydropteroate + diphosphate [RHEA:19949]

Not placed at a step:
Other members. Genes: folK (DIS18_06900, A0A2U2X8Z0), DIS18_07005 (A0A2U2X8Z1)
